Limonene and pinene degradation - Marinobacter sp. JH2
KEGG pathway marj00903
Organism: Marinobacter sp. JH2 (Prokaryotes > Bacteria > other Gammaproteobacteria > Marinobacter)
The steps and any description are KEGG's general ones. This genome's genes are matched to them by orthology.
Class: Metabolism > Metabolism of terpenoids and polyketides

[Reactions]
* (3S,6R)-6-Isopropenyl-3-methyl-2-oxo-oxepanone => (5R)-6-Hydroxy-5-isopropenyl-2-methylhexanoate. (3S,6R)-6-Isopropenyl-3-methyl-2-oxo-oxepanone + H2O <=> (5R)-6-Hydroxy-5-isopropenyl-2-methylhexanoate (R06391, EC 3.1.1.83). Catalysed by epsilon-lactone hydrolase: lipR_2 (MARI_20890), MARI_19160.
* (4R,7R)-4-Isopropenyl-7-methyl-2-oxo-oxepanone => (3R)-6-Hydroxy-3-isopropenyl-heptanoate. (4R,7R)-4-Isopropenyl-7-methyl-2-oxo-oxepanone + H2O <=> (3R)-6-Hydroxy-3-isopropenyl-heptanoate (R06390, EC 3.1.1.83). Catalysed by epsilon-lactone hydrolase: lipR_2, MARI_19160.
* Perillyl aldehyde => Perillic acid. Perillyl aldehyde + H2O + NAD+ <=> Perillic acid + NADH + H+ (R06366, EC 1.2.1.3). Catalysed by aldehyde dehydrogenase (NAD+): alkH (MARI_17920).
* (3S,6S)-6-Isopropenyl-3-methyl-2-oxo-oxepanone => (5S)-6-Hydroxy-5-isopropenyl-2-methylhexanoate. (3S,6S)-6-Isopropenyl-3-methyl-2-oxo-oxepanone + H2O <=> (5S)-6-Hydroxy-5-isopropenyl-2-methylhexanoate (R06393, EC 3.1.1.83). Catalysed by epsilon-lactone hydrolase: lipR_2, MARI_19160.
* (4S,7R)-4-Isopropenyl-7-methyl-2-oxo-oxepanone => (3S)-6-Hydroxy-3-isopropenyl-heptanoate. (4S,7R)-4-Isopropenyl-7-methyl-2-oxo-oxepanone + H2O <=> (3S)-6-Hydroxy-3-isopropenyl-heptanoate (R06392, EC 3.1.1.83). Catalysed by epsilon-lactone hydrolase: lipR_2, MARI_19160.

[Compounds on the reference map, across all species]
(S)-Limonene; (-)-trans-Carveol; (-)-Carvone; (-)-Perillyl alcohol; Perillyl aldehyde; (R)-Limonene; Limonene-1,2-epoxide; Limonene-1,2-diol; (+)-(S)-Carvone; (4R,6R)-cis-Carveol; (1R,2R,4R)-Dihydrocarveol; (1R,2S,4R)-Neo-dihydrocarveol; (1R,4R)-Dihydrocarvone; (1S,2S,4R)-Iso-dihydrocarveol; (1S,2R,4R)-Neoiso-dihydrocarveol; (1S,4R)-Iso-dihydrocarvone; (4R,7R)-4-Isopropenyl-7-methyl-2-oxo-oxepanone; (3S,6R)-6-Isopropenyl-3-methyl-2-oxo-oxepanone; (3R)-6-Hydroxy-3-isopropenyl-heptanoate; (3R)-3-Isopropenyl-6-oxoheptanoate; (5R)-6-Hydroxy-5-isopropenyl-2-methylhexanoate; (3R)-3-Isopropenyl-6-oxoheptanoyl-CoA; (4S,6S)-cis-Carveol; (+)-trans-Carveol; (1R,2S,4S)-Neoiso-dihydrocarveol; (1R,2R,4S)-Iso-dihydrocarveol; (1R,4S)-Iso-dihydrocarvone; (1S,2S,4S)-Dihydrocarveol; (4S,7R)-4-Isopropenyl-7-methyl-2-oxo-oxepanone; (1S,4S)-Dihydrocarvone; (1S,2R,4S)-Neo-dihydrocarveol; (3S)-6-Hydroxy-3-isopropenyl-heptanoate; (3S,6S)-6-Isopropenyl-3-methyl-2-oxo-oxepanone; (3S)-3-Isopropenyl-6-oxoheptanoate; (5S)-6-Hydroxy-5-isopropenyl-2-methylhexanoate; (3S)-3-Isopropenyl-6-oxoheptanoyl-CoA; Perillic acid; Perillyl-CoA; 2-Hydroxy-4-isopropenylcyclohexane-1-carboxyl-CoA; 4-Isopropenyl-2-oxy-cyclohexanecarboxyl-CoA; 3-Isopropenylpimelyl-CoA; (1S,4R)-1-Hydroxy-2-oxolimonene; (4R)-7-Hydroxy-4-isopropenyl-7-methyl-2-oxo-oxepanone; (4S)-Limonene-1,2-epoxide; (1R,2R,4S)-Limonene-1,2-diol; (1R,4S)-1-Hydroxy-2-oxolimonene; (4S)-7-Hydroxy-4-isopropenyl-7-methyl-2-oxo-oxepanone
